Clusters of the STRING functional association network
Organism: Yersinia pestis CO92
Each line gives the genes, then the name.

hflD, YPO_RS11400, YPO_RS11405, YPO_RS11410, ycgN -> Mixed, incl. Transglycosylase SLT domain, and Putative zinc- or iron-chelating domain
icc, cyaB, cdfA, YPO_RS14450, phr, cpdP, cya -> Mixed, incl. cAMP, and cAMP metabolic process
prlA, azi, secG, prlG, yidC -> Protein transport by the Sec complex, and Protein-transporting ATPase activity
YPO_RS02665, YPO_RS06095, rlmM, tnp-15, YPO_RS06130, truC, YPO_RS06140, YPO_RS08810, YPO_RS11780, btuR, YPO_RS12075, sohB, YPO_RS12805, YPO_RS12810, YPO_RS12865, YPO_RS12870, rsd -> Mostly uncharacterized, incl. FtsJ-like methyltransferase, and Cobalamin biosynthesis
YPO_RS02665, YPO_RS11780, btuR, YPO_RS12075, sohB, YPO_RS12805, YPO_RS12810, YPO_RS12865, YPO_RS12870, rsd -> Mixed, incl. Cobalamin biosynthesis, and Aldo/keto reductase family
YPO_RS02665, YPO_RS11780, btuR, YPO_RS12075, sohB -> Mixed, incl. Cobalamin biosynthesis, and Serine-type endopeptidase activity
YPO_RS12805, YPO_RS12810, YPO_RS12865, YPO_RS12870, rsd -> Mixed, incl. Aldo/keto reductase family, and Transcription regulation
YPO_RS06095, rlmM, tnp-15, YPO_RS06130, truC, YPO_RS06140, YPO_RS08810 -> Mixed, incl. FtsJ-like methyltransferase, and Flavodoxin
flhB, fliR, fliQ, fliP, fliN, fliM, fliE, fliF, fla, fliH, fla-2, flgA, flgB, flgC, flgD, flgE, flgG, flgH, flgI, flgJ, flgK, flgL, fliD, fliS, YPO_RS04690, YPO_RS04695, fliA, motA, lafU, flhB-2, flhA, flgA-2, fla-3, fla-4, Fla, Fla-2, fla-5, fla-6, fla-7, fla-8, fla-9, fliR-2, fliQ-2, fliP-2, fliO, flaN, CheC2, cheC1, fliK, flaO, fla-10, fla-11, fla-12, fla-13, fla-14 -> Cilium
flhB, fliR, fliQ, fliP, fliN, fliM, fliE, fliF, fla, fliH, fla-2, flgA, flgB, flgC, flgD, flgE, flgG, flgH, flgI, flgK, flgL, fliD, fliS, flhB-2, flhA, flgA-2, fla-3, fla-4, Fla, Fla-2, fla-5, fla-6, fla-7, fla-8, fla-9, fliR-2, fliQ-2, fliP-2, fliO, flaN, CheC2, cheC1, fliK, flaO, fla-10, fla-11, fla-12, fla-13, fla-14 -> Cilium
flhB, fliR, fliQ, fliP, fliN, fliM, flhB-2, flhA, flgA-2, fla-3, fla-4, Fla, Fla-2, fla-5, fla-6, fla-7, fla-8, fla-9, fliR-2, fliQ-2, fliP-2, fliO, flaN, CheC2, cheC1, fliK, flaO, fla-10, fla-11, fla-12, fla-13, fla-14 -> Bacterial-type flagellum basal body, and Bacterial-type flagellum organization
flgA-2, fla-3, fla-4, Fla, Fla-2, fla-5, fla-6, fla-7, fla-8, fla-9, fliO, flaN, CheC2, cheC1, fliK, flaO, fla-10, fla-11, fla-12, fla-13, fla-14 -> Bacterial-type flagellum-dependent cell motility, and Bacterial-type flagellum organization
fla-3, fla-4, Fla, Fla-2, fla-5, fla-6, fla-7, fla-8, fla-9, fla-14 -> Bacterial-type flagellum basal body, rod, and Flagella basal body rod protein
fla-3, fla-4, Fla, Fla-2, fla-5 -> Flagella basal body rod protein, and FlgD Ig-like domain
flaN, CheC2, fla-10, fla-11, fla-12, fla-13 -> Cytoskeletal motor activity
flhB, fliR, fliQ, fliP, fliN, fliM, flhB-2, flhA, fliR-2, fliQ-2, fliP-2 -> Bacterial flagellum protein export, and Bacterial export proteins, family 1
flhB, fliR, fliQ, fliP, fliN, fliM -> Type III flagellar switch regulator (C-ring) FliN C-term, and Bacterial flagellum protein export
flhB-2, flhA, fliR-2, fliQ-2, fliP-2 -> Bacterial flagellum protein export, and Bacterial export proteins, family 1
fliE, fliF, fla, fliH, fla-2, flgA, flgB, flgC, flgD, flgE, flgG, flgH, flgI -> Bacterial-type flagellum basal body, rod, and Cytoskeletal motor activity
flgB, flgC, flgD, flgE, flgG, flgH, flgI -> Bacterial-type flagellum basal body, rod, and FlgD Ig-like domain
fliE, fliF, fla, fliH, fla-2 -> Cytoskeletal motor activity, and Flagellar assembly protein FliH
YPO_RS04690, YPO_RS04695, fliA, motA, lafU -> Mixed, incl. Flagellar hook-length control protein FliK, and Flagellar basal body-associated protein FliL
flgN, flgM, flaS, flaT, fliT, fliS-2, flaV, flaF, flaD, fliZ -> Mixed, incl. Bacterial-type flagellum hook, and FlgN protein
flgN, flaS, flaT, fliS-2, flaF -> Bacterial flagellin N-terminal helical region, and FlgN protein
cheD, cheD2, cheA, cheW, cheD-2, cheR, cheB, cheY, cheZ, cheM-2 -> Taxis
rpoZ, ada, zntR, rob, alt, YPO_RS12680, suhB, nusB, nusA, greA, rpoC, groN, nusG, fam, nitA -> Transcription, DNA-templated, and Inositol monophosphatase family
cheA, cheW, cheD-2, cheR, cheB -> Two component signalling adaptor domain, and Protein carboxyl O-methyltransferase activity
YPO_RS02290, sctD, YPO_RS02300, sctF, YPO_RS02305, YPO_RS02315, sctI, ssaJ, YPO_RS02330, sctL, YPO_RS02340, YPO_RS02345, YPO0268a, YPO_RS02350, YPO_RS02360, sctR, YPO_RS02370, sctT, YPO_RS02380, YPO_RS12235 -> Mixed, incl. Protein secretion by the type III secretion system, and Secretion
YPO_RS02290, ssaJ, YPO_RS02330, sctL, YPO_RS02340, YPO_RS02345, YPO_RS02350, YPO_RS02360, sctR, YPO_RS02370, sctT, YPO_RS02380 -> Protein secretion by the type III secretion system, and Secretion
ssaJ, YPO_RS02340, sctR, YPO_RS02370, sctT, YPO_RS02380 -> Mixed, incl. FHIPEP family, and FliP family
rpoZ, alt, YPO_RS12680, rpoC, groN -> RNA polymerase, and Sigma-70 factor, region 1.2
YPO_RS02300, sctF, YPO_RS02305, YPO_RS02315, sctI -> Protein secretion by the type III secretion system, and DNA binding HTH domain, AraC-type
cpxA, cpxR, cpxP, kmt, envZ, YPO_RS01835, YPO_RS02280, YPO_RS02285, hmsT, arcA, YPO_RS04795, creD, creC, YPO_RS05415, blrA, sdhE, YPO_RS05920, cutF, rcsC, rcsB, YPO_RS08870, phoQ, phoP, aer, uvrY, YPO_RS10615, narR, YPO_RS10995, copR, rssB, rstA, rstB, YPO_RS12730, YPO_RS12735, pspC, pspB, pspA, pspF, YPO_RS13570, baeR, glrR, YPO_RS15540, YPO_RS15975, YPO_RS15980, YPO_RS16025, YPO_RS16030, YPO_RS16035, narP, nmpB, phoB, barA, basR, basS, arcB, glnF, yhdA, YPO3957, YPO_RS20905, YPO_RS20940, yhjK -> Phosphorelay signal transduction system, and Diguanylate cyclase
cpxA, cpxR, cpxP, kmt, envZ, YPO_RS01835, YPO_RS02280, YPO_RS02285, hmsT, arcA, YPO_RS04795, creD, creC, YPO_RS05415, blrA, sdhE, YPO_RS05920, cutF, rcsC, rcsB, YPO_RS08870, phoQ, phoP, aer, uvrY, YPO_RS10615, narR, YPO_RS10995, copR, rssB, rstA, rstB, YPO_RS13570, baeR, YPO_RS15975, YPO_RS15980, YPO_RS16025, YPO_RS16030, YPO_RS16035, narP, nmpB, phoB, barA, basR, basS, arcB, yhdA, YPO3957, YPO_RS20905, YPO_RS20940, yhjK -> Phosphorelay signal transduction system, and Diguanylate cyclase
cpxA, cpxR, cpxP, kmt, envZ, YPO_RS01835, YPO_RS02280, YPO_RS02285, hmsT, arcA, YPO_RS04795, YPO_RS05920, cutF, rcsC, rcsB, YPO_RS08870, phoQ, phoP, aer, uvrY, YPO_RS10615, narR, YPO_RS10995, copR, rssB, rstA, rstB, YPO_RS13570, baeR, YPO_RS15975, YPO_RS15980, YPO_RS16025, YPO_RS16030, YPO_RS16035, narP, nmpB, phoB, barA, basR, basS, arcB, yhdA, YPO3957, YPO_RS20905, YPO_RS20940, yhjK -> Phosphorelay signal transduction system, and Diguanylate cyclase
cpxA, cpxR, cpxP, kmt, envZ, YPO_RS02280, YPO_RS02285, hmsT, arcA, YPO_RS05920, cutF, rcsC, rcsB, YPO_RS08870, phoQ, phoP, aer, uvrY, narR, YPO_RS10995, copR, rssB, rstA, rstB, YPO_RS13570, baeR, YPO_RS15975, YPO_RS15980, YPO_RS16025, YPO_RS16030, YPO_RS16035, narP, nmpB, phoB, barA, basR, basS, arcB, yhdA, YPO_RS20940, yhjK -> Phosphorelay signal transduction system, and Diguanylate cyclase
kmt, envZ, YPO_RS02280, YPO_RS02285, hmsT, arcA, YPO_RS05920, rcsC, rcsB, YPO_RS08870, phoQ, phoP, aer, uvrY, narR, YPO_RS10995, copR, rssB, rstA, rstB, YPO_RS13570, baeR, YPO_RS15975, YPO_RS15980, narP, nmpB, phoB, barA, basR, basS, arcB, yhdA, YPO_RS20940, yhjK -> Phosphorelay signal transduction system
kmt, envZ, YPO_RS02280, YPO_RS02285, hmsT, arcA, YPO_RS05920, rcsC, phoQ, phoP, aer, YPO_RS10995, copR, rssB, rstA, rstB, YPO_RS13570, baeR, YPO_RS15975, YPO_RS15980, nmpB, phoB, barA, basR, basS, arcB, yhdA, YPO_RS20940, yhjK -> Two-component regulatory system, and PAS domain
kmt, envZ, YPO_RS02280, YPO_RS02285, hmsT, YPO_RS05920, rcsC, phoQ, phoP, aer, rssB, rstA, rstB, YPO_RS13570, baeR, nmpB, phoB, barA, basR, basS, arcB, yhdA, YPO_RS20940, yhjK -> Two-component regulatory system, and PAS domain
YPO_RS02280, YPO_RS02285, hmsT, YPO_RS05920, rcsC, phoQ, phoP, aer, rssB, YPO_RS13570, baeR, barA, basR, basS, arcB, yhdA, YPO_RS20940, yhjK -> cheY-homologous receiver domain, and Diguanylate cyclase
